EMBL GEMs Microterricola viridarii ERGS5 02: Exchange and demand reactions
Organism: Microterricola viridarii ERGS5 02
146 reactions.

Boundary reactions, extracellular space, both ways: D-Glucose; H2O; 2-Dehydro-D-gluconate; H+; 2 Hydroxymethyl phenol; 2-Phosphoglycolate; 4-Hydroxybenzaldehyde; L-Alanine; 4-Hydroxy-L-threonine; Chloride; 5-Dehydro-D-gluconate; 5-Methylthio-D-ribose; L-Arabinose; L Arabinitol; Acetoacetate; Acetaldehyde; Choline; N-Acetyl-D-mannosamine; Phosphate; Ammonium; 2-Oxoglutarate; L-Malate; D-Alanyl-D-alanine; L-Asparagine; D-Alanine; L-Serine; L-Threonine; L-Arginine; Allantoin; AMP; Cys-Gly; Maltose; Amylose (n=300 repeat units, alpha-1,4-glc); D Arabinose; Fe3+; Arbutin; L-Lysine; Ornithine; L-Aspartate; Potassium; L-Proline; Cellobiose; Methanol; Alpha Methyl D glucoside; Beta Methylglucoside; Benzaldehyde; Calcium; Cellulose (n=6 repeating units); Choline sulfate; Citrate; Magnesium; Mn2+; Co2+; Zinc; Succinate; Formate; CMP; CO2; Cu2+; Cyanate; O2; L-Glutamate; Deoxyadenosine; DAMP; Decanoate (n-C10:0); DCMP; Dodecanoate (n-C12:0); DGMP; Deoxyguanosine; Deoxyribose; DTMP; 1-deoxy-D-xylulose; Tetradecanoate (n-C14:0); Ethanolamine; Fe2+; Fe-enterobactin; Folate; Fumarate; D-Galactose; D-Gluconate; D Gluconate; Beta-1,3/1,4-glucan (Barley, n=6, Glc beta1->3,4 Glc); Beta-1,3/1,4-glucan (Barley, n=4, Glc beta1->3,4 Glc); D-Glyceraldehyde; Glycine betaine; Glycogen (n=1500 repeat units) (glc alpha 1,4/6 glc); Glycerol; GMP; Guanine; Hydrogen sulfide; 3-hydroxycinnamic acid; Protoheme; L-Histidine; 4-Hydroxyphenylacetate; 3-(3-hydroxy-phenyl)propionate; Hydroquinone; Hypoxanthine; L-Idonate; IMP; Lactose; L-Lactate; Laminaribiose; Laminarin (n=30 repeat units, beta -1,3 glc); Maltoheptaose; Two linked disacharide pentapeptide murein units (uncrosslinked, middle of chain); Two disacharide linked murein units, pentapeptide crosslinked tetrapeptide (A2pm->D-ala) (middle of chain); Two disacharide linked murein units, pentapeptide corsslinked tripeptide (A2pm->A2pm) (middle of chain); Three linked disacharide pentapeptide murein units (uncrosslinked, middle of chain); Three disacharide linked murein units (pentapeptide crosslinked tetrapeptide (A2pm->D-ala) tetrapeptide corsslinked tetrapeptide (A2pm->D-ala)) (middle of chain); L-Methionine; Undecaprenyl-diphospho-N-acetylmuramoyl-(N-acetylglucosamine)-L-ala-D-glu-meso-2,6-diaminopimeloyl-D-ala-D-ala; Undecaprenyl diphosphate; NMN; Nitrite; UMP; N Ribosylnicotinamide C11H15N2O5; Nitrate; Oxaloacetate; Undecaprenyl diphosphate galactose-rhamnose-mannose-abequose-acetyl; Octanoate (n-C8:0); Phenylacetic acid; L-Prolinylglycine; Putrescine; Pyridoxine; Sulfate; Raffinose; Spermidine; Urea; D-Ribose; L-Rhamnose; Salmochelin-S4; Salicin; D-Sorbitol; Shikimate; Tetrathionate; Thiamin; Trehalose; Thiosulfate; Tetradecenoate (n-C14:1); Uracil; Xanthosine 5'-phosphate; Xylotriose; D-Xylose; Xylobiose.
Boundary reactions, cytosol, leaves the system: P-Cresol; 5'-deoxyribose.